L-histidine biosynthesis in Mogibacterium pumilum

Class: Amino-acid biosynthesis. Proteins placed by automatic annotation (unreviewed entries).

Sub-pathway: L-histidine from 5-phospho-alpha-D-ribose 1-diphosphate
Step 7 of 9: histidinol-phosphate transaminase (EC 2.6.1.9). Genes: hisC (AXF17_00460, A0A223AQ61)
  L-histidinol phosphate + 2-oxoglutarate = 3-(imidazol-4-yl)-2-oxopropyl phosphate + L-glutamate [RHEA:23744]
